# Tyrosine metabolism - Leisingera sp. NJS204
KEGG pathway lej00350
Organism: Leisingera sp. NJS204 (Prokaryotes > Bacteria > Alphaproteobacteria > Leisingera)
Projected from a reference pathway through KEGG orthologs, so not all of it need apply to this organism.
Class: Metabolism > Amino acid metabolism

## Tyrosine degradation, tyrosine => homogentisate (module M00044, partly present)
(1) L-Tyrosine <=> 3-(4-Hydroxyphenyl)pyruvate. L-Tyrosine + 2-Oxoglutarate <=> 3-(4-Hydroxyphenyl)pyruvate + L-Glutamate (R00734, EC 2.6.1.1, 2.6.1.9). Catalysed by aspartate aminotransferase: ETW24_21540, ETW24_07545, ETW24_22855; aspartate aminotransferase: ETW24_16785; histidinol-phosphate aminotransferase: ETW24_05800, ETW24_06605, ETW24_21040.
(2) 3-(4-Hydroxyphenyl)pyruvate => Homogentisate. 3-(4-Hydroxyphenyl)pyruvate + Oxygen <=> Homogentisate + CO2 (R02521, EC 1.13.11.27). Catalysed by 4-hydroxyphenylpyruvate dioxygenase: hppD (ETW24_13530).
(3) Homogentisate => 4-Maleylacetoacetate. Homogentisate + Oxygen <=> 4-Maleylacetoacetate (R02519, EC 1.13.11.5). Catalysed by homogentisate 1,2-dioxygenase: ETW24_00435.
(4) 4-Maleylacetoacetate <=> 4-Fumarylacetoacetate (R03181, EC 5.2.1.2). Catalysed by maleylacetoacetate isomerase: maiA (ETW24_00405).
(5) 4-Fumarylacetoacetate => Acetoacetate + Fumarate. Acetoacetate + Fumarate <=> 4-Fumarylacetoacetate + H2O (R01364, EC 3.7.1.2). Catalysed by fumarylacetoacetase: fahA (ETW24_00430).

## Further reactions
  2-Hydroxy-5-carboxymethylmuconate semialdehyde <=> 5-Carboxymethyl-2-hydroxymuconate. 2-Hydroxy-5-carboxymethylmuconate semialdehyde + NAD+ + H2O <=> 5-Carboxymethyl-2-hydroxymuconate + NADH + H+ (R04418, EC 1.2.1.60). Catalysed by 5-carboxymethyl-2-hydroxymuconic-semialdehyde dehydrogenase: hpaE (ETW24_18105).
  5-Carboxymethyl-2-hydroxymuconate <=> 5-Carboxy-2-oxohept-3-enedioate (R04379, EC 5.3.3.10). Catalysed by 5-carboxymethyl-2-hydroxymuconate isomerase: ETW24_18100.
  3,4-Dihydroxy-L-phenylalanine => Dopamine. 3,4-Dihydroxy-L-phenylalanine <=> Dopamine + CO2 (R02080, EC 4.1.1.28). Catalysed by aromatic-L-amino-acid/L-tryptophan decarboxylase: ETW24_18115, ETW24_07495.
  L-Tyrosine => Tyramine. L-Tyrosine <=> Tyramine + CO2 (R00736, EC 4.1.1.28). Catalysed by aromatic-L-amino-acid/L-tryptophan decarboxylase: ETW24_18115, ETW24_07495.
  3-Fumarylpyruvate => Pyruvate + Fumarate. 3-Fumarylpyruvate + H2O <=> Fumarate + Pyruvate (R01085, EC 3.7.1.20). Catalysed by fumarylpyruvate hydrolase: ETW24_19195.
  2-Hydroxyhepta-2,4-dienedioate => 2,4-Dihydroxyhept-2-enedioate. 2-Hydroxyhepta-2,4-dienedioate + H2O <=> 2,4-Dihydroxyhept-2-enedioate (R06897, EC 4.2.1.-). Catalysed by 2-oxo-hept-3-ene-1,7-dioate hydratase: hpaH (ETW24_18125).
  2,4-Dihydroxyhept-2-enedioate => Succinate semialdehyde. Succinate semialdehyde + Pyruvate <=> 2,4-Dihydroxyhept-2-enedioate (R01647, EC 4.1.2.52). Catalysed by 4-hydroxy-2-oxoheptanedioate aldolase: ETW24_18130.
  Succinate semialdehyde => Succinate. Succinate semialdehyde + NAD+ + H2O <=> Succinate + NADH + H+ (R00713, EC 1.2.1.16). Catalysed by succinate-semialdehyde dehydrogenase / glutarate-semialdehyde dehydrogenase: ETW24_01320, ETW24_16940.
  Succinate semialdehyde => Succinate. Succinate semialdehyde + NADP+ + H2O <=> Succinate + NADPH + H+ (R00714, EC 1.2.1.16, 1.2.1.79). Catalysed by succinate-semialdehyde dehydrogenase / glutarate-semialdehyde dehydrogenase: ETW24_01320, ETW24_16940.
  2-Oxohept-3-enedioate => 2,4-Dihydroxyhept-2-enedioate. 2-Oxohept-3-enedioate + H2O <=> 2,4-Dihydroxyhept-2-enedioate (R04132, EC 4.2.1.-). Catalysed by 2-oxo-hept-3-ene-1,7-dioate hydratase: hpaH.
  (R)-3-(4-Hydroxyphenyl)lactate <=> 3-(4-Hydroxyphenyl)pyruvate. (R)-3-(4-Hydroxyphenyl)lactate + NAD+ <=> 3-(4-Hydroxyphenyl)pyruvate + NADH + H+ (R03337, EC 1.1.1.237). Catalysed by hydroxycarboxylate dehydrogenase B: ETW24_04545.
  (R)-3-(4-Hydroxyphenyl)lactate <=> 3-(4-Hydroxyphenyl)pyruvate. (R)-3-(4-Hydroxyphenyl)lactate + NADP+ <=> 3-(4-Hydroxyphenyl)pyruvate + NADPH + H+ (R03339, EC 1.1.1.237). Catalysed by hydroxycarboxylate dehydrogenase B: ETW24_04545.
  3,4-Dihydroxyphenylethyleneglycol <=> 3,4-Dihydroxymandelaldehyde. 3,4-Dihydroxyphenylethyleneglycol + NAD+ <=> 3,4-Dihydroxymandelaldehyde + NADH + H+ (R04880, EC 1.1.1.1). Catalysed by alcohol dehydrogenase: ETW24_03035; S-(hydroxymethyl)glutathione dehydrogenase / alcohol dehydrogenase: ETW24_15400.
